Protein biosynthesis > organelle machinery > mitochondrial ribosome biogenesis > small ribosomal subunit proteome > component mS35
Beta vulgaris subsp. vulgaris, MapMan bin assignment (MapMan store resource 534)

Identifier: 17.6.1.3.25
Parent bin: Protein biosynthesis > organelle machinery > mitochondrial ribosome biogenesis > small ribosomal subunit proteome

Genes assigned to this bin (2):
- bv7_161620_ddad
- bv4_073370_jzir
